1-deoxy-D-xylulose 5-phosphate biosynthesis in Shewanella benthica KT99

Class: Metabolic intermediate biosynthesis. Proteins placed by automatic annotation (unreviewed entries).

Sub-pathway: 1-deoxy-D-xylulose 5-phosphate from D-glyceraldehyde 3-phosphate and pyruvate
Step 1 of 1: 1-deoxy-D-xylulose-5-phosphate synthase (EC 2.2.1.7). Genes: dxs (KT99_04569, A9D2Q9)
  D-glyceraldehyde 3-phosphate + pyruvate + H(+) = 1-deoxy-D-xylulose 5-phosphate + CO2 [RHEA:12605]
